Organism: Eucalyptus grandis

Inferred computationally, by protein orthology, from the curated rice pathway; names of forms and residue numbers follow that pathway's proteins.

Steps in order:

(1) aspartate kinase
Inputs: L-Asp + ATP
Outputs: L-aspartyl-4-phosphate + ADP
Takes place in: cytosol
Enzyme or catalyst: aspartate kinase, aspartate kinase activity (EC 2.7.2.4)
Where:
  L-Asp = L-aspartate(1-)
  L-aspartyl-4-phosphate = 4-phospho-L-aspartic acid
  aspartate kinase = any of LOC104419106, LOC104449803
Leads to: step 2
Leads on, in another pathway, to: aspartate-semialdehyde dehydrogenase plastidic

(2) aspartate-semialdehyde dehydrogenase
Inputs: L-aspartyl-4-phosphate + NADPH + H+
Outputs: L-aspartate-semialdehyde + NADP+ + Pi
Takes place in: cytosol
Enzyme or catalyst: aspartate-semialdehyde dehydrogenase, aspartate-semialdehyde dehydrogenase (NADP+) activity (EC 1.2.1.11)
Where:
  L-aspartate-semialdehyde = L-aspartic 4-semialdehyde
  aspartate-semialdehyde dehydrogenase = any of LOC104418768, LOC104433627
Leads to: step 3
Leads on, in another pathway, to: dihydrodipicolinate synthase

(3) homoserine dehydrogenase
Inputs: L-aspartate-semialdehyde + H+ + NAD(P)H
Outputs: homoserine + NAD(P)+
Takes place in: cytosol
Enzyme or catalyst: homoserine dehydrogenase, homoserine dehydrogenase activity (EC 1.1.1.3)
Where:
  NAD(P)H = any of NADH, NADPH
  homoserine = L-homoserine
  NAD(P)+ = any of NAD+, NADP+
  homoserine dehydrogenase = any of LOC104421403, LOC104449803

Participating genes (5): LOC104418768, LOC104419106, LOC104421403, LOC104433627, LOC104449803

These steps make up the pathway: Homoserine biosynthesis
Plant Reactome R-EGR-1119295; GO: L-homoserine biosynthetic process (GO:0009090)

Parent pathway: Amino acid biosynthesis